Fatty acid biosynthesis in Sphingomonas gilva

Class: Lipid metabolism. Proteins placed by automatic annotation (unreviewed entries).

Member: enoyl-[acyl-carrier-protein] reductase (NADH) (EC 1.3.1.9). Genes: fabI (D1610_07730, A0A396RP85)
  a 2,3-saturated acyl-[ACP] + NAD(+) = a (2E)-enoyl-[ACP] + NADH + H(+) [RHEA:10240]
Member: beta-ketoacyl-[acyl-carrier-protein] synthase III (EC 2.3.1.180). Genes: fabH (D1610_00820, A0A396RQT7)
  malonyl-[ACP] + acetyl-CoA + H(+) = 3-oxobutanoyl-[ACP] + CO2 + CoA [RHEA:12080]
Member: 3-oxoacyl-[acyl-carrier-protein] reductase (EC 1.1.1.100). Genes: fabG (D1610_13175, A0A396RPD0)
  a (3R)-hydroxyacyl-[ACP] + NADP(+) = a 3-oxoacyl-[ACP] + NADPH + H(+) [RHEA:17397]
Member: beta-ketoacyl-[acyl-carrier-protein] synthase I (EC 2.3.1.41); beta-ketoacyl-[acyl-carrier-protein] synthase II (EC 2.3.1.179). Genes: fabF (D1610_13190, A0A396RL75)
  a fatty acyl-[ACP] + malonyl-[ACP] + H(+) = a 3-oxoacyl-[ACP] + holo-[ACP] + CO2 [RHEA:22836]
  (9Z)-hexadecenoyl-[ACP] + malonyl-[ACP] + H(+) = 3-oxo-(11Z)-octadecenoyl-[ACP] + holo-[ACP] + CO2 [RHEA:55040]
Other members. Genes: accB (D1610_10490, A0A396RLZ8), acpP (D1610_13185, A0A396RMY6)
